EMBL GEMs Pacificimonas flava JLT2015: Transport, Outer Membrane Porin
Organism: Pacificimonas flava JLT2015
67 reactions and 2 genes.
The model file names no subsystems; reactions are grouped by the subsystem or pathway that their identifiers have in BiGG, VMH, KEGG or MetaCyc, so a group may be only a fragment of its pathway.

- Acetate [extracellular space] <=> Acetate [periplasm]. Acetate transport via diffusion (extracellular to periplasm), encoded by WP_008603199.1.
- 2-Oxoglutarate [extracellular space] <=> 2-Oxoglutarate [periplasm]. Alpha-ketoglutarate transport via diffusion (extracellular to periplasm), no gene assigned.
- D-Alanyl-D-alanine [extracellular space] <=> D-Alanyl-D-alanine [periplasm]. D-alanyl-D-alanine (DalaDala) transport via diffusion (extracellular to periplasm), no gene assigned.
- N-Acetyl-D-glucosamine(anhydrous)N-Acetylmuramic acid [extracellular space] <=> N-Acetyl-D-glucosamine(anhydrous)N-Acetylmuramic acid [periplasm]. GlcNAc-anhMurNAc transport via diffusion (extracellular to periplasm), no gene assigned.
- L-Arabinose [extracellular space] <=> L-Arabinose [periplasm]. L-arabinose transport via diffusion (extracellular to periplasm), no gene assigned.
- L-Aspartate [extracellular space] <=> L-Aspartate [periplasm]. L-aspartate transport via diffusion (extracellular to periplasm), no gene assigned.
- Butyrate (n-C4:0) [extracellular space] <=> Butyrate (n-C4:0) [periplasm]. Butyrate transport via diffusion (extracellular to periplasm), encoded by WP_008603199.1.
- Calcium [extracellular space] <=> Calcium [periplasm]. Calcium (Ca+2) transport via diffusion (extracellular to periplasm) (EC 3.6.3.8), encoded by WP_008603199.1.
- Cadmium [extracellular space] <=> Cadmium [periplasm]. Cadmium (Cd+2) transport via diffusion (extracellular to periplasm), encoded by WP_008603199.1.
- Chloride [extracellular space] <=> Chloride [periplasm]. Chloride (Cl-1) transport via diffusion (extracellular to periplasm), encoded by WP_008603199.1.
- CO2 [extracellular space] <=> CO2 [periplasm]. CO2 transport via diffusion (extracellular to periplasm), encoded by WP_008603199.1.
- Co2+ [extracellular space] <=> Co2+ [periplasm]. Cobalt (Co+2) transport via diffusion (extracellular to periplasm), encoded by WP_008603199.1.
- L-Carnitine [extracellular space] <=> L-Carnitine [periplasm]. L-carnitine transport via diffusion (extracellular to periplasm), no gene assigned.
- Cu2+ [extracellular space] <=> Cu2+ [periplasm]. Copper (Cu+2) transport via diffusion (extracellular to periplasm), encoded by WP_008603199.1.
- Cu+ [extracellular space] <=> Cu+ [periplasm]. Copper (Cu+1) transport via diffusion (extracellular to periplasm), encoded by WP_008603199.1.
- L-Cysteine [extracellular space] <=> L-Cysteine [periplasm]. L-cysteine transport via diffusion (extracellular to periplasm), no gene assigned.
- Decanoate (n-C10:0) [extracellular space] <=> Decanoate (n-C10:0) [periplasm]. Decanoate transport via diffusion (extracellular to periplasm), no gene assigned.
- Ethanol [extracellular space] <=> Ethanol [periplasm]. Ethanol transport via diffusion (extracellular to periplasm), encoded by WP_008603199.1.
- Fe2+ [extracellular space] <=> Fe2+ [periplasm]. Iron (II) transport via diffusion (extracellular to periplasm), encoded by WP_008603199.1.
- Fe3+ [extracellular space] <=> Fe3+ [periplasm]. Iron (III) transport via diffusion (extracellular to periplasm), encoded by WP_008603199.1.
- Formate [extracellular space] <=> Formate [periplasm]. Formate transport via diffusion (extracellular to periplasm), encoded by WP_008603199.1.
- Fumarate [extracellular space] <=> Fumarate [periplasm]. Fumarate transport via diffusion (extracellular to periplasm), no gene assigned.
- Sn-Glycero-3-phosphoethanolamine [extracellular space] <=> Sn-Glycero-3-phosphoethanolamine [periplasm]. Glycero-3-phosphoethanolamine transport via diffusion (extracellular to periplasm), no gene assigned.
- Beta D-Galactose [extracellular space] <=> Beta D-Galactose [periplasm]. Beta D-galactose transport via diffusion (extracellular to periplasm), no gene assigned.
- D-Galactose [extracellular space] <=> D-Galactose [periplasm]. D-galactose transport via diffusion (extracellular to periplasm), no gene assigned.
- D-Galacturonate [extracellular space] <=> D-Galacturonate [periplasm]. D-galacturonate transport via diffusion (extracellular to periplasm), encoded by WP_008603199.1.
- D-Glucose [extracellular space] <=> D-Glucose [periplasm]. Glucose transport via diffusion (extracellular to periplasm), no gene assigned.
- D-Glucuronate [extracellular space] <=> D-Glucuronate [periplasm]. D-glucuronat transport via diffusion (extracellular to periplasm), encoded by WP_008603199.1.
- Glycine betaine [extracellular space] <=> Glycine betaine [periplasm]. Glycine betaine transport via diffusion (extracellular to periplasm), no gene assigned.
- Glycerol 3-phosphate [extracellular space] <=> Glycerol 3-phosphate [periplasm]. Glycerol-3-phosphate transport via diffusion (extracellular to periplasm), no gene assigned.
- Glycerol [extracellular space] <=> Glycerol [periplasm]. Glycerol transport via diffusion (extracellular to periplasm), encoded by WP_008603199.1.
- H2O [extracellular space] <=> H2O [periplasm]. H2O transport via diffusion (extracellular to periplasm), encoded by WP_008603199.1 or WP_008603302.1 (can also be spontaneous).
- Hydrogen sulfide [extracellular space] <=> Hydrogen sulfide [periplasm]. H2s transport via diffusion (extracellular to periplasm), no gene assigned.
- H2 [extracellular space] <=> H2 [periplasm]. Hydrogen transport via diffusion (extracellular to periplasm), encoded by WP_008603199.1.
- H+ [extracellular space] <=> H+ [periplasm]. Proton transport via diffusion (extracellular to periplasm), encoded by WP_008603199.1.
- Hypoxanthine [extracellular space] <=> Hypoxanthine [periplasm]. Hypoxanthine transport via diffusion (extracellular to periplasm), encoded by WP_008603199.1.
- L-Isoleucine [extracellular space] <=> L-Isoleucine [periplasm]. L-isoleucine transport via diffusion (extracellular to periplasm), encoded by WP_008603199.1.
- Myo-Inositol [extracellular space] <=> Myo-Inositol [periplasm]. Inositol transport via diffusion (extracellular to periplasm), no gene assigned.
- Potassium [extracellular space] <=> Potassium [periplasm]. Potassium transport via diffusion (extracellular to periplasm), encoded by WP_008603199.1.
- L-alanine-D-glutamate [extracellular space] <=> L-alanine-D-glutamate [periplasm]. L-alanyl-D-glutamate transport via diffusion (extracellular to periplasm), no gene assigned.
- L-alanine-L-glutamate [extracellular space] <=> L-alanine-L-glutamate [periplasm]. L-alanyl-L-glutamate transport via diffusion (extracellular to periplasm), no gene assigned.
- L-Leucine [extracellular space] <=> L-Leucine [periplasm]. L-leucine transport via diffusion (extracellular to periplasm), encoded by WP_008603199.1.
- D-Malate [extracellular space] <=> D-Malate [periplasm]. D-Malate transport via diffusion (extracellular to periplasm), no gene assigned.
- Methanol [extracellular space] <=> Methanol [periplasm]. Methanol transport via diffusion (extracellular to periplasm), encoded by WP_008603199.1.
- Magnesium [extracellular space] <=> Magnesium [periplasm]. Magnesium (Mg+2) transport via diffusion (extracellular to periplasm), encoded by WP_008603199.1.
- Mn2+ [extracellular space] <=> Mn2+ [periplasm]. Manganese (Mn+2) transport via diffusion (extracellular to periplasm), encoded by WP_008603199.1.
- Molybdate [extracellular space] <=> Molybdate [periplasm]. Molybdate transport via diffusion (extracellular to periplasm), encoded by WP_008603199.1.
- Sodium [extracellular space] <=> Sodium [periplasm]. Sodium transport via diffusion (extracellular to periplasm), encoded by WP_008603199.1.
- Ammonium [extracellular space] <=> Ammonium [periplasm]. Ammonia transport via diffusion (extracellular to periplasm), encoded by WP_008603199.1 (can also be spontaneous).
- Nickel [extracellular space] <=> Nickel [periplasm]. Nickel transport via diffusion (extracellular to periplasm), encoded by WP_008603199.1.
- Nitrite [extracellular space] <=> Nitrite [periplasm]. Nitrite transport via diffusion (extracellular to periplasm), encoded by WP_008603199.1.
- Nitrate [extracellular space] <=> Nitrate [periplasm]. Nitrate transport via diffusion (extracellular to periplasm), encoded by WP_008603199.1.
- Oxaloacetate [extracellular space] <=> Oxaloacetate [periplasm]. Oxaloacetate transport via diffusion extracellular to periplasm (EC 5.3.2.2), no gene assigned.
- Octanoate (n-C8:0) [extracellular space] <=> Octanoate (n-C8:0) [periplasm]. Octanoate transport via diffusion (extracellular to periplasm), no gene assigned.
- Orotate [extracellular space] <=> Orotate [periplasm]. Orotate transport via diffusion (extracellular to periplasm), no gene assigned.
- Phosphate [extracellular space] <=> Phosphate [periplasm]. Phosphate transport via diffusion (extracellular to periplasm), encoded by WP_008603199.1.
- Propionate (n-C3:0) [extracellular space] <=> Propionate (n-C3:0) [periplasm]. Propionate transport via diffusion, encoded by WP_008603199.1.
- Pyridoxamine [extracellular space] <=> Pyridoxamine [periplasm]. Pyridoxamine transport via diffusion (extracellular), no gene assigned.
- Pyruvate [extracellular space] <=> Pyruvate [periplasm]. Pyruvate transport via diffusion (extracellular to periplasm), encoded by WP_008603199.1.
- D-Ribose [extracellular space] <=> D-Ribose [periplasm]. Ribose transport via diffusion (extracellular to periplasm), no gene assigned.
- Shikimate [extracellular space] <=> Shikimate [periplasm]. Shikimate transport via diffusion (extracellular to periplasm), no gene assigned.
- Sulfite [extracellular space] <=> Sulfite [periplasm]. Sulfite transport via diffusion (extracellular to periplasm), encoded by WP_008603199.1.
- Sulfate [extracellular space] <=> Sulfate [periplasm]. Sulfate transport via diffusion (extracellular to periplasm), encoded by WP_008603199.1.
- Taurine [extracellular space] <=> Taurine [periplasm]. Taurine transport via diffusion (extracellular to periplasm), encoded by WP_008603199.1.
- Thiosulfate [extracellular space] <=> Thiosulfate [periplasm]. Thiosulfate transport via diffusion (extracellular to periplasm), encoded by WP_008603199.1.
- L-Valine [extracellular space] <=> L-Valine [periplasm]. L-valine transport via diffusion (extracellular to periplasm), encoded by WP_008603199.1.
- Zinc [extracellular space] <=> Zinc [periplasm]. Zinc (Zn+2) transport via diffusion (extracellular to periplasm), encoded by WP_008603199.1.